LOC_Os07g13260 targets (part 7 of 9)
Oryza sativa Japonica Group, PlantRegMap

Genes with the motif in their promoter, continued:
LOC_Os09g16160, LOC_Os04g03610, LOC_Os04g01240, LOC_Os04g32510, LOC_Os10g01470, LOC_Os04g33200, LOC_Os01g48020, LOC_Os10g21590, LOC_Os05g49330, LOC_Os02g13130, LOC_Os04g46430, LOC_Os11g40315, LOC_Os10g32930, LOC_Os01g27880, LOC_Os11g36400, LOC_Os09g37920, LOC_Os08g08205, LOC_Os03g48450, LOC_Os12g43200, LOC_Os01g14160, LOC_Os02g35230, LOC_Os11g39790, LOC_Os04g06840, LOC_Os12g08820, LOC_Os01g37560,
LOC_Os10g26570, LOC_Os02g39070, LOC_Os08g20110, LOC_Os05g42300, LOC_Os04g14470, LOC_Os07g22710, LOC_Os03g53350, LOC_Os06g04410, LOC_Os11g06450, LOC_Os03g14090, LOC_Os04g39470, LOC_Os07g28690, LOC_Os01g61200, LOC_Os05g11970, LOC_Os04g01720, LOC_Os05g51030, LOC_Os01g74240, LOC_Os12g06100, LOC_Os08g18170, LOC_Os10g35210, LOC_Os12g39830, LOC_Os08g33920, LOC_Os04g27890, LOC_Os12g17710, LOC_Os03g04660,
LOC_Os11g27250, LOC_Os03g16140, LOC_Os01g72930, LOC_Os09g33876, LOC_Os03g02260, LOC_Os04g17789, LOC_Os03g01080, LOC_Os07g33420, LOC_Os11g22200, VIPP1, LOC_Os01g58038, LOC_Os04g37540, LOC_Os01g50320, LOC_Os01g07830, LOC_Os01g18890, LOC_Os09g13610, LOC_Os05g40540, LOC_Os11g25570, LOC_Os08g08100, LOC_Os09g33530, LOC_Os02g49730, LOC_Os11g47010, LOC_Os05g07610, LOC_Os12g06290, LOC_Os07g47220,
LOC_Os08g26670, LOC_Os11g13410, LOC_Os01g28750, LOC_Os12g31510, LOC_Os12g42670, LOC_Os10g39250, LOC_Os12g27900, LOC_Os08g39990, LOC_Os09g26670, LOC_Os10g06320, LOC_Os12g18860, LOC_Os01g65169, LOC_Os02g43194, LOC_Os10g16760, LOC_Os09g15680, LOC_Os02g40340, LOC_Os02g54030, LOC_Os03g17660, LOC_Os06g04670, LOC_Os09g14530, LOC_Os08g05660, ChrSy.fgenesh.gene.37, LOC_Os04g24750, LOC_Os04g27950, LOC_Os05g23890,
LOC_Os07g05060, LOC_Os01g67240, LOC_Os04g36820, LOC_Os03g08860, LOC_Os12g44000, LOC_Os08g41790, LOC_Os04g20720, LOC_Os10g28510, LOC_Os10g22510, LOC_Os01g03440, LOC_Os02g40270, LOC_Os08g04680, LOC_Os09g17940, LOC_Os02g05230, LOC_Os05g24900, LOC_Os06g31700, LOC_Os05g22820, LOC_Os05g11220, LOC_Os07g10970, LOC_Os04g53020, LOC_Os06g39712, LOC_Os05g30410, LOC_Os03g49180, LOC_Os02g27592, LOC_Os08g15280,
LOC_Os02g04330, LOC_Os03g23110, LOC_Os05g27600, LOC_Os03g04430, LOC_Os12g25610, LOC_Os02g34580, LOC_Os03g44020, LOC_Os02g09160, LOC_Os03g05940, LOC_Os01g24490, LOC_Os10g08630, LOC_Os03g24470, LOC_Os01g47620, LOC_Os04g45490, LOC_Os09g20110, LOC_Os01g03840, LOC_Os11g47820, LOC_Os10g37850, LOC_Os04g17100, LOC_Os03g59280, LOC_Os01g67200, LOC_Os09g11310, LOC_Os02g19650, LOC_Os02g33570, LOC_Os06g33140,
LOC_Os07g22270, LOC_Os05g08490, LOC_Os06g21770, LOC_Os06g48270, LOC_Os07g02350, LOC_Os08g42870, LOC_Os07g37740, LOC_Os10g30760, LOC_Os07g17460, LOC_Os06g31940, LOC_Os11g33120, LOC_Os06g09130, LOC_Os07g28250, LOC_Os05g08710, LOC_Os01g40010, LOC_Os12g04990, LOC_Os07g05590, LOC_Os01g68160, LOC_Os11g34980, LOC_Os03g02200, LOC_Os09g25310, LOC_Os09g28110, LOC_Os05g01790, LOC_Os01g04360, LOC_Os08g19990,
LOC_Os02g04380, LOC_Os10g03320, LOC_Os03g20660, LOC_Os06g23810, LOC_Os02g12750, LOC_Os01g34790, LOC_Os05g30230, LOC_Os04g39290, LOC_Os07g47530, LOC_Os10g10980, LOC_Os11g06860, LOC_Os07g12000, LOC_Os04g18300, LOC_Os04g59450, LOC_Os12g29840, LOC_Os10g01100, LOC_Os09g24870, LOC_Os06g19030, LOC_Os03g05570, LOC_Os03g42464, LOC_Os11g39250, LOC_Os07g26480, LOC_Os08g12750, LOC_Os03g25300, LOC_Os08g19694,
LOC_Os12g37390, LOC_Os08g44910, LOC_Os02g52990, LOC_Os11g18990, LOC_Os04g30760, LOC_Os09g17590, LOC_Os02g09340, LOC_Os01g59660, LOC_Os02g48370, LOC_Os12g05050, LOC_Os04g28870, LOC_Os11g19190, LOC_Os02g44500, LOC_Os05g31330, LOC_Os06g42320, LOC_Os02g21269, NINJA1, LOC_Os10g10130, LOC_Os05g04520, LOC_Os05g13350, LOC_Os07g29440, LOC_Os08g37580, LOC_Os05g38310, LOC_Os02g45460, LOC_Os06g08300,
LOC_Os12g37564, LOC_Os11g05230, LOC_Os05g51450, LOC_Os01g10610, LOC_Os08g06730, LOC_Os06g04130, LOC_Os06g40200, LOC_Os03g44690, LOC_Os12g43160, LOC_Os05g06750, LOC_Os01g11580, LOC_Os01g08950, LOC_Os01g72880, LOC_Os03g14915, LOC_Os08g24230, LOC_Os04g31690, LOC_Os02g04510, LOC_Os02g27480, LOC_Os01g10930, LOC_Os04g44020, LOC_Os02g57710, LOC_Os11g11100, LOC_Os07g31710, LOC_Os03g50130, LOC_Os04g56405,
LOC_Os03g18030, LOC_Os09g13150, LOC_Os09g01750, LOC_Os01g11200, LOC_Os11g18830, LOC_Os10g38730, LOC_Os05g33080, LOC_Os10g33470, LOC_Os04g12480, LOC_Os05g44060, LOC_Os03g22930, LOC_Os07g02100, LOC_Os04g50200, LOC_Os07g44290, LOC_Os04g01530, LOC_Os09g30010, LOC_Os07g41580, LOC_Os09g28910, LOC_Os06g26080, LOC_Os12g05270, LOC_Os05g15320, LOC_Os05g32870, LOC_Os06g02080, LOC_Os09g26760, LOC_Os04g56500,
LOC_Os01g54050, ChrUn.fgenesh.gene.85, LOC_Os11g06820, LOC_Os02g07040, LOC_Os08g28510, LOC_Os01g56790, LOC_Os07g27570, LOC_Os08g06885, LOC_Os03g15620, LOC_Os01g09300, LOC_Os03g24710, LOC_Os07g22940, LOC_Os11g38030, LOC_Os05g03430, LOC_Os05g37680, LOC_Os02g03880, LOC_Os05g34680, LOC_Os02g33610, LOC_Os01g40310, LOC_Os02g22110, LOC_Os04g56510, LOC_Os05g07220, LOC_Os03g13470, LOC_Os02g03360, LOC_Os10g18510,
LOC_Os09g03090, LOC_Os02g55230, LOC_Os06g12710, LOC_Os05g04020, LOC_Os04g02600, LOC_Os02g49480, LOC_Os01g22600, LOC_Os06g01450, LOC_Os11g34190, LOC_Os04g01650, LOC_Os04g11560, LOC_Os07g11170, LOC_Os04g45740, LOC_Os08g05230, LOC_Os12g32180, LOC_Os02g01410, LOC_Os08g25660, LOC_Os05g07050, LOC_Os09g06750, LOC_Os03g40010, LOC_Os02g35630, LOC_Os05g22718, LOC_Os09g37680, LOC_Os07g05230, LOC_Os03g03120,
LOC_Os10g03780, LOC_Os09g39940, LOC_Os04g17330, LOC_Os04g06660, LOC_Os02g07480, LOC_Os06g39752, LOC_Os02g55560, LOC_Os03g28010, LOC_Os02g49180, LOC_Os02g55470, LOC_Os05g51470, LOC_Os06g13490, LOC_Os06g04680, LOC_Os01g62120, LOC_Os05g43530, LOC_Os01g17390, LOC_Os01g35170, LOC_Os07g32300, LOC_Os04g10390, LOC_Os01g29488, LOC_Os02g46660, LOC_Os04g30220, LOC_Os01g63840, LOC_Os01g47920, LOC_Os02g53590,
LOC_Os03g50880, LOC_Os02g01200, LOC_Os09g20750, LOC_Os04g32330, LOC_Os07g37150, LOC_Os04g44354, LOC_Os04g49550, LOC_Os02g28680, LOC_Os04g16459, LOC_Os11g25030, LOC_Os09g02770, LOC_Os04g50100, LOC_Os11g40950, LOC_Os08g27550, LOC_Os03g52840, LOC_Os03g42790, LOC_Os03g22720, LOC_Os04g14760, LOC_Os06g38800, LOC_Os10g32070, LOC_Os08g07690, LOC_Os06g34270, LOC_Os06g23960, LOC_Os01g48970, LOC_Os06g22410,
LOC_Os02g16450, LOC_Os04g51590, LOC_Os08g19230, LOC_Os07g08240, LOC_Os02g13330, LOC_Os09g24070, LOC_Os01g59265, LOC_Os06g18920, LOC_Os11g44600, LOC_Os01g70560, LOC_Os03g20000, LOC_Os08g35730, LOC_Os01g09090, LOC_Os03g36100, LOC_Os08g24660, LOC_Os07g28900, LOC_Os06g35420, LOC_Os03g55610, LOC_Os07g15610, LOC_Os12g04700, LOC_Os07g04340, LOC_Os05g38820, LOC_Os11g37060, LOC_Os01g11750, LOC_Os02g39310,
LOC_Os02g10920, LOC_Os11g13860, LOC_Os03g27840, LOC_Os02g54780, LOC_Os11g39420, LOC_Os07g18930, LOC_Os10g33390, LOC_Os01g47220, LOC_Os01g42850, LOC_Os01g66010, LOC_Os01g72740, LOC_Os10g01660, LOC_Os01g12320, LOC_Os12g21734, LOC_Os01g15300, LOC_Os04g17610, LOC_Os03g01490, LOC_Os05g31062, LOC_Os10g17280, LOC_Os07g03476, LOC_Os01g05960, LOC_Os05g07200, LOC_Os02g32700, LOC_Os03g03180, LOC_Os03g13010,
LOC_Os02g24636, LOC_Os10g36600, LOC_Os08g03020, LOC_Os01g34970, LOC_Os12g05760, LOC_Os04g06630, LOC_Os01g67364, LOC_Os02g15885, LOC_Os11g23234, LOC_Os06g32180, LOC_Os04g25290, LOC_Os07g08120, LOC_Os10g31050, LOC_Os10g35660, LOC_Os02g51290, LOC_Os10g28520, LOC_Os03g42370, LOC_Os07g40850, LOC_Os01g29469, LOC_Os04g49230, LOC_Os03g10770, LOC_Os03g36550, LOC_Os05g24160, LOC_Os03g39850, LOC_Os03g28910,
LOC_Os02g47210, LOC_Os08g40500, LOC_Os07g38310, LOC_Os08g39440, LOC_Os03g51700, LOC_Os05g13990, LOC_Os03g38830, LOC_Os01g36880, LOC_Os11g37860, LOC_Os03g24430, LOC_Os12g27370, LOC_Os07g41170, LOC_Os05g21210, LOC_Os10g32810, LOC_Os07g24820, LOC_Os11g21790, LOC_Os02g52390, LOC_Os02g38750, LOC_Os01g36200, LOC_Os04g04950, LOC_Os04g48110, LOC_Os05g02650, LOC_Os06g47170, LOC_Os02g26950, LOC_Os03g39710,
LOC_Os07g36600, LOC_Os03g04410, LOC_Os11g06990, LOC_Os08g36010, LOC_Os03g51670, LOC_Os08g37104, LOC_Os01g57260, LOC_Os05g09716, LOC_Os02g42110, LOC_Os07g24070, LOC_Os05g50550, LOC_Os01g21630, HIRL1, LOC_Os03g31550, LOC_Os10g21238, LOC_Os03g62630, LOC_Os06g15420, LOC_Os05g41240, LOC_Os02g03410, LOC_Os04g01730, LOC_Os07g25370, LOC_Os02g35270, LOC_Os01g08340, LOC_Os12g04320, LOC_Os11g22040,
LOC_Os02g20240, LOC_Os12g39320, LOC_Os06g50350, LOC_Os07g45050, LOC_Os05g46300, LOC_Os11g37850, LOC_Os04g45070, LOC_Os05g23240, LOC_Os11g46150, LOC_Os03g30880, LOC_Os01g22336, LOC_Os01g08430, LOC_Os05g48880, LOC_Os03g15890, LOC_Os07g06550, LOC_Os06g31360, LOC_Os11g40390, LOC_Os03g49030, LOC_Os06g46990, LOC_Os05g04620, LOC_Os04g26130, LOC_Os08g13270, LOC_Os05g19050, LOC_Os05g33390, LOC_Os03g11890,
LOC_Os09g08550, LOC_Os03g45910, LOC_Os09g19274, LOC_Os02g48980, LOC_Os01g49010, LOC_Os11g34824, LOC_Os04g19060, LOC_Os03g41600, LOC_Os02g18940, LOC_Os12g05590, LOC_Os05g11540, LOC_Os10g27360, LOC_Os03g45980, LOC_Os03g50480, LOC_Os06g40660, LOC_Os07g04700, LOC_Os01g18460, LOC_Os03g10090, LOC_Os01g42420, LOC_Os08g38600, LOC_Os03g60350, LOC_Os02g34000, LOC_Os12g26320, LOC_Os02g55850, LOC_Os04g11120,
LOC_Os12g25050, LOC_Os05g39390, LOC_Os05g50360, LOC_Os10g13570, LOC_Os05g07980, LOC_Os11g37970, LOC_Os05g05250, LOC_Os02g07020, LOC_Os02g45730, LOC_Os02g52230, LOC_Os04g18690, LOC_Os08g40420, LOC_Os02g28720, LOC_Os09g03170, LOC_Os08g21930, LOC_Os05g30380, LOC_Os09g38600, LOC_Os07g49030, LOC_Os03g55940, LOC_Os03g62060, LOC_Os05g49180, LOC_Os06g15530, LOC_Os01g47470, LOC_Os05g12474, LOC_Os04g32860,
LOC_Os02g52930, LOC_Os05g25020, LOC_Os06g21380, LOC_Os05g07070, LOC_Os03g18350, LOC_Os01g52670, LOC_Os02g51840, LOC_Os09g13050, LOC_Os01g66630, LOC_Os10g30140, LOC_Os12g37440, LOC_Os08g21520, LOC_Os11g09530, LOC_Os02g01430, LOC_Os01g08120, LOC_Os07g22060, LOC_Os02g51920, LOC_Os02g35760, LOC_Os12g06210, LOC_Os02g24000, LOC_Os09g17770, LOC_Os07g31940, LOC_Os07g47610, LOC_Os09g07320, LOC_Os06g45890,
LOC_Os02g55430, LOC_Os01g14330, LOC_Os01g66080, LOC_Os04g59000, LOC_Os03g58490, LOC_Os06g24920, LOC_Os04g45430, LOC_Os12g06330, LOC_Os06g34010, LOC_Os05g06680, LOC_Os02g27740, LOC_Os03g19850, LOC_Os06g03750, LOC_Os04g16600, LOC_Os06g38670, LOC_Os08g06600, LOC_Os05g43540, LOC_Os09g39250, LOC_Os07g31194, LOC_Os03g09960, LOC_Os06g02340, LOC_Os01g39510, LOC_Os08g04570, LOC_Os03g21000, LOC_Os03g17710,
LOC_Os06g37080, LOC_Os09g30970, LOC_Os08g40180, LOC_Os01g02420, LOC_Os04g49394, LOC_Os02g10000, LOC_Os04g35200, LOC_Os04g17820, LOC_Os09g28150, LOC_Os07g25890, LOC_Os09g38784, LOC_Os03g61970, LOC_Os02g04310, LOC_Os11g40700, LOC_Os11g37300, LOC_Os03g14890, LOC_Os05g04010, LOC_Os03g19190, LOC_Os01g27200, LOC_Os04g43960, LOC_Os03g25640, LOC_Os07g41940, LOC_Os10g38560, LOC_Os07g09960, LOC_Os04g35000,
LOC_Os04g34880, LOC_Os06g09560, LOC_Os06g04510, LOC_Os06g05804, LOC_Os06g30660, LOC_Os03g21970, LOC_Os03g53660, LOC_Os05g19920, LOC_Os12g13660, LOC_Os02g44360, LOC_Os03g48180, LOC_Os01g28440, LOC_Os08g44400, LOC_Os11g35440, LOC_Os08g28880, LOC_Os04g34460, LOC_Os02g57910, LOC_Os06g51360, LOC_Os04g40700, LOC_Os02g11020, LOC_Os11g19430, LOC_Os05g11560, LOC_Os04g40210, LOC_Os11g01230, LOC_Os02g08520,
LOC_Os04g09730, LOC_Os11g32859, LOC_Os11g17340, LOC_Os03g61990, LOC_Os01g66290, LOC_Os11g14380, LOC_Os01g46690, LOC_Os05g39970, LOC_Os02g20950, LOC_Os08g41890, LOC_Os03g06570, LOC_Os11g31850, LOC_Os10g40090, LOC_Os10g38386, LOC_Os11g43840, LOC_Os02g55320, LOC_Os02g35150, LOC_Os10g26710, LOC_Os10g29330, LOC_Os10g07542, LOC_Os06g13860, LOC_Os08g16780, LOC_Os02g35450, LOC_Os09g21550, LOC_Os06g17980,
LOC_Os06g42210, LOC_Os05g05270, LOC_Os01g14550, LOC_Os06g16670, LOC_Os02g15870, LOC_Os09g01320, LOC_Os12g01850, LOC_Os09g07620, LOC_Os01g02100, LOC_Os05g09280, LOC_Os10g35230, LOC_Os07g48290, LOC_Os01g28000, LOC_Os05g30870, LOC_Os01g22794, LOC_Os04g31630, LOC_Os08g39830, LOC_Os11g14525, LOC_Os03g46140, LOC_Os02g04550, LOC_Os09g29100, LOC_Os04g03620, LOC_Os08g26660, LOC_Os01g73604, LOC_Os04g26980,
LOC_Os01g56800, LOC_Os12g08720, LOC_Os03g43100, LOC_Os02g15500, LOC_Os12g44010, LOC_Os01g50810, LOC_Os04g43880, LOC_Os10g32240, LOC_Os05g41640, LOC_Os10g20600, LOC_Os05g43770, LOC_Os02g15120, LOC_Os01g40980, LOC_Os04g53510, LOC_Os01g10380, LOC_Os01g10150, LOC_Os02g19140, LOC_Os02g57260, LOC_Os10g16500, LOC_Os07g30610, LOC_Os02g10210, LOC_Os03g47970, LOC_Os08g07840, LOC_Os01g72030, LOC_Os02g33630,
LOC_Os02g33620, LOC_Os08g14760, LOC_Os02g01370, LOC_Os07g04310, LOC_Os05g09060, LOC_Os02g13420, LOC_Os10g13670, LOC_Os01g20000, LOC_Os02g58600, LOC_Os02g04270, LOC_Os05g46890, LOC_Os08g03350, LOC_Os09g08464, LOC_Os10g37880, LOC_Os08g10130, LOC_Os06g23560, LOC_Os02g58390, LOC_Os04g17360, LOC_Os09g03360, LOC_Os03g14540, LOC_Os04g49980, LOC_Os01g66970, LOC_Os08g05080, LOC_Os03g06050, LOC_Os05g13320,
LOC_Os01g16460, LOC_Os09g08500, LOC_Os04g17190, LOC_Os03g26229, LOC_Os06g48010, LOC_Os08g13780, LOC_Os04g33220, LOC_Os06g49220, LOC_Os03g52430, LOC_Os07g18230, LOC_Os03g18180, LOC_Os02g09359, LOC_Os03g01910, LOC_Os01g70320, LOC_Os05g02130, LOC_Os11g38610, LOC_Os02g19260, LOC_Os11g12440, LOC_Os12g14920, LOC_Os05g15630, LOC_Os03g60939, LOC_Os10g23310, LOC_Os12g41520, LOC_Os08g01390, LOC_Os02g53510,
LOC_Os02g18390, LOC_Os01g41880, LOC_Os07g05970, LOC_Os07g46950, LOC_Os07g28180, LOC_Os01g59600, LOC_Os04g44940, LOC_Os06g32580, LOC_Os10g19919, LOC_Os11g22580, LOC_Os02g30190, LOC_Os12g33956, LOC_Os07g27390, LOC_Os09g07370, LOC_Os07g26320, LOC_Os09g06530, LOC_Os02g19960, LOC_Os01g07400, LOC_Os04g21810, LOC_Os01g47420, LOC_Os07g02630, LOC_Os04g49757, LOC_Os10g07510, LOC_Os01g70550, LOC_Os02g17020,
LOC_Os04g27990, LOC_Os06g42090, LOC_Os07g11870, LOC_Os03g01830, LOC_Os04g07070, LOC_Os11g35340, LOC_Os07g01150, LOC_Os09g18210, LOC_Os05g02640, LOC_Os03g20090, LOC_Os02g03940, LOC_Os01g57966, LOC_Os04g04010, LOC_Os06g14420, LOC_Os01g63810, LOC_Os07g43740, LOC_Os04g22980, LOC_Os06g13290, LOC_Os08g42960, LOC_Os02g34270, LOC_Os08g09370, LOC_Os11g47650, LOC_Os11g01170, LOC_Os05g05490, LOC_Os09g29330,
LOC_Os11g37680, LOC_Os09g12290, LOC_Os10g19020, LOC_Os12g06340, LOC_Os12g12220, LOC_Os02g42330, LOC_Os02g51020, LOC_Os08g09230, LOC_Os08g09780, LOC_Os03g27210, LOC_Os01g50410, LOC_Os03g11950, LOC_Os11g33190, LOC_Os03g44810, LOC_Os02g48780, LOC_Os08g05830, LOC_Os01g08680, LOC_Os04g31040, LOC_Os03g41064, LOC_Os03g10200, LOC_Os03g46910, LOC_Os11g35250, LOC_Os09g39034, LOC_Os08g33460, LOC_Os07g20440,
LOC_Os04g03300, LOC_Os03g12930, LOC_Os08g17240, LOC_Os02g51180, LOC_Os12g07640, LOC_Os06g27590, LOC_Os08g15940, LOC_Os06g36590, LOC_Os12g40540, LOC_Os07g28870, LOC_Os09g03680, LOC_Os10g31330, LOC_Os12g41180, LOC_Os11g16790, LOC_Os01g12180, LOC_Os03g03610, LOC_Os01g52140, LOC_Os12g37220, LOC_Os07g32660, LOC_Os07g44240, LOC_Os07g37040, LOC_Os12g34880, LOC_Os10g15300, LOC_Os01g12070, LOC_Os11g42120,
LOC_Os02g50420, LOC_Os02g10460, LOC_Os01g49219, LOC_Os03g16410, LOC_Os11g02630, LOC_Os09g16630, LOC_Os07g33480, LOC_Os01g18350, LOC_Os01g44069, LOC_Os03g37377, LOC_Os06g22610, LOC_Os03g59070, LOC_Os07g27670, LOC_Os11g16780, LOC_Os01g48960, LOC_Os01g46926, LOC_Os03g23935, LOC_Os03g04520, LOC_Os11g38600, LOC_Os04g03230, LOC_Os12g40510, LOC_Os03g21940, LOC_Os03g29900, LOC_Os08g20040, LOC_Os01g70260,
LOC_Os03g14850, LOC_Os01g54940, LOC_Os06g09180, LOC_Os01g33580, LOC_Os11g34130, LOC_Os05g05120, LOC_Os01g02900, LOC_Os11g35360, LOC_Os02g55570, LOC_Os06g43430, LOC_Os04g40870, LOC_Os06g24780, LOC_Os02g34430, AT9, LOC_Os02g22450, LOC_Os08g13810, LOC_Os06g10480, LOC_Os06g11740, LOC_Os08g43230, LOC_Os01g18630, LOC_Os09g36720, LOC_Os06g03350, LOC_Os01g09470, LOC_Os01g13350, LOC_Os11g46190,
LOC_Os06g44034, LOC_Os02g35130, LOC_Os10g24410, HKT2;1, LOC_Os08g20660, LOC_Os04g34120, LOC_Os03g46110, LOC_Os02g15790, LOC_Os05g50480, LOC_Os05g48480, LOC_Os04g56340, LOC_Os05g28070, LOC_Os04g47320, LOC_Os09g06790, LOC_Os11g37980, LOC_Os12g41890, LOC_Os09g23770, LOC_Os11g09390, LOC_Os02g44630, LOC_Os04g10640, LOC_Os01g04190, LOC_Os07g06890, LOC_Os01g67830, LOC_Os09g39370, LOC_Os06g06560,
LOC_Os08g36994, LOC_Os12g04934, LOC_Os01g72049, LOC_Os09g11090, LOC_Os06g33170, LOC_Os05g45260, LOC_Os12g21850, LOC_Os03g63900, LOC_Os12g26080, LOC_Os01g39190, LOC_Os10g27230, LOC_Os10g03830, LOC_Os07g07500, LOC_Os01g68430, ChrSy.fgenesh.gene.48, LOC_Os02g13230, LOC_Os04g44980, LOC_Os11g12760, LOC_Os04g23580, LOC_Os01g09890, LOC_Os12g27950, LOC_Os02g55410, LOC_Os07g32700, LOC_Os09g24520, LOC_Os11g24120,
LOC_Os06g11520, LOC_Os06g01500, LOC_Os06g27550, LOC_Os07g44840, LOC_Os06g07260, LOC_Os08g32380, LOC_Os07g23760, LOC_Os03g02640, LOC_Os11g06130, LOC_Os11g41480, LOC_Os10g04674, LOC_Os04g56930, LOC_Os03g35980, LOC_Os06g24170, LOC_Os08g29100, LOC_Os01g43030, LOC_Os01g05060, LOC_Os01g70010, LOC_Os07g18140, LOC_Os01g35560, LOC_Os11g32590, LOC_Os07g16920, LOC_Os07g02340, LOC_Os09g36180, LOC_Os01g73750,
LOC_Os02g09410, LOC_Os05g40680, LOC_Os03g29470, LOC_Os01g53670, LOC_Os04g26380, LOC_Os05g14590, LOC_Os02g14880, LOC_Os01g68830, LOC_Os05g01290, LOC_Os02g30030, LOC_Os01g18080, LOC_Os06g07020, LOC_Os08g33680, LOC_Os08g38680, LOC_Os11g45650, LOC_Os02g33800, LOC_Os01g07850, LOC_Os07g08060, LOC_Os03g58890, LOC_Os06g44100, LOC_Os08g23960, LOC_Os08g07540, LOC_Os01g03130, LOC_Os03g50970, LOC_Os10g08350,
LOC_Os09g23110, LOC_Os02g08170, LOC_Os06g39750, LOC_Os07g17400, LOC_Os12g43560, LOC_Os10g38206, LOC_Os05g36100, LOC_Os07g36370, LOC_Os07g43720, LOC_Os02g16350, LOC_Os09g24320, LOC_Os12g41170, LOC_Os02g13340, LOC_Os11g19710, LOC_Os07g23580, LOC_Os10g35130, LOC_Os08g01590, LOC_Os01g53940, LOC_Os12g31700, LOC_Os11g08190, LOC_Os05g44380, LOC_Os02g27210, LOC_Os05g13380, LOC_Os06g32900, LOC_Os06g40060,
LOC_Os09g02860, LOC_Os10g37110, LOC_Os03g12980, LOC_Os03g63124, LOC_Os02g49870, LOC_Os06g05880, LOC_Os01g70890, LOC_Os11g03650, LOC_Os06g28410, LOC_Os11g36140, LOC_Os10g25090, LOC_Os10g35260, LOC_Os04g56520, LOC_Os02g26710, LOC_Os12g10120, LOC_Os05g25580, LOC_Os08g10880, LOC_Os05g25780, LOC_Os01g45430, LOC_Os05g51770, LOC_Os03g59620, LOC_Os11g41510, LOC_Os05g05660, LOC_Os02g30990, LOC_Os03g61700,
LOC_Os10g06740, LOC_Os05g49380, LOC_Os06g09330, LOC_Os05g04340, LOC_Os05g05830, LOC_Os09g30090, LOC_Os05g51650, LOC_Os04g29010, LOC_Os08g25490, LOC_Os10g02940, LOC_Os04g46280, LOC_Os02g47240, LOC_Os02g55480, LOC_Os03g43900, LOC_Os02g33335, LOC_Os03g48104, LOC_Os08g05680, LOC_Os05g30340, LOC_Os02g54830, LOC_Os05g44910, LOC_Os07g34210, LOC_Os01g18410, LOC_Os11g35730, LOC_Os07g07770, LOC_Os03g43420,
LOC_Os08g32450, LOC_Os05g33000, LOC_Os04g30720, LOC_Os11g11460, LOC_Os03g16150, LOC_Os11g11370, LOC_Os12g10630, LOC_Os08g40880, LOC_Os10g04170, LOC_Os08g35780, LOC_Os03g21040, LOC_Os03g03430, LOC_Os11g27480, LOC_Os06g05610, LOC_Os08g07700, LOC_Os12g25880, LOC_Os02g01610, LOC_Os01g48520, LOC_Os08g28160, LOC_Os08g15740, LOC_Os02g42880, LOC_Os01g49500, LOC_Os07g46460, LOC_Os01g73400, LOC_Os12g12170,
LOC_Os02g02140, LOC_Os01g36690, LOC_Os05g45600, LOC_Os02g18880, LOC_Os11g06750, LOC_Os04g57070, LOC_Os05g09736, LOC_Os11g30070, LOC_Os09g39930, LOC_Os06g30560, LOC_Os04g33740, LOC_Os05g41320, LOC_Os07g03070, LOC_Os03g01570, LOC_Os02g25580, LOC_Os06g25605, LOC_Os10g38600, LOC_Os12g01370, LOC_Os06g49470, LOC_Os05g04940, LOC_Os02g30140, LOC_Os06g06520, LOC_Os12g13300, LOC_Os02g52490, LOC_Os02g46200,
LOC_Os09g04800, LOC_Os12g16570, LOC_Os06g11590, LOC_Os10g26540, LOC_Os02g10520, LOC_Os08g23880, LOC_Os11g24560, LOC_Os12g30030, LOC_Os01g35310, LOC_Os08g39740, LOC_Os08g24760, LOC_Os10g11140, LOC_Os11g01620, LOC_Os07g44710, LOC_Os03g05250, LOC_Os07g13834, LOC_Os05g39770, LOC_Os12g30140, LOC_Os05g04850, LOC_Os02g56340, LOC_Os07g28800, LOC_Os04g25520, LOC_Os05g35030, LOC_Os07g15690, LOC_Os09g13880,
LOC_Os01g64770, LOC_Os12g42170, LOC_Os07g01720, LOC_Os01g73200, LOC_Os12g17090, LOC_Os05g25270, LOC_Os10g03890, LOC_Os10g20230, LOC_Os04g31590, LOC_Os07g46570, LOC_Os08g24790, LOC_Os09g29150, LOC_Os07g42370, LOC_Os10g10720, LOC_Os06g05600, LOC_Os12g31380, LOC_Os01g52250, LOC_Os07g23520, LOC_Os01g21520, LOC_Os02g26690, LOC_Os03g48060, LOC_Os05g05160, LOC_Os10g38450, LOC_Os08g04010, LOC_Os04g33160,
LOC_Os06g15740, LOC_Os02g01060, LOC_Os02g05580, LOC_Os04g54240, LOC_Os02g39030, LOC_Os04g16760, LOC_Os07g24380, LOC_Os06g40704, LOC_Os01g10910, LOC_Os05g18960, LOC_Os09g19640, LOC_Os10g29250, LOC_Os01g23390, LOC_Os04g58810, LOC_Os02g37600, LOC_Os07g14310, LOC_Os06g49210, LOC_Os08g32360, LOC_Os08g36980, LOC_Os05g46520, LOC_Os04g49194, LOC_Os11g01220, LOC_Os08g39500, LOC_Os02g03750, LOC_Os11g26560,
LOC_Os06g13430, LOC_Os07g44830, LOC_Os04g47490, LOC_Os08g25450, LOC_Os07g26500, LOC_Os05g50970, LOC_Os12g18560, LOC_Os07g40170, LOC_Os09g32240, LOC_Os08g33690, LOC_Os02g08480, LOC_Os07g16970, LOC_Os11g08390, LOC_Os02g18770, LOC_Os10g24870, LOC_Os10g13940, LOC_Os04g16570, LOC_Os02g57870, LOC_Os06g42310, LOC_Os08g32200, LOC_Os06g01170, LOC_Os06g07290, LOC_Os06g29470, LOC_Os10g18800, LOC_Os12g35040,
LOC_Os04g55770, LOC_Os07g02330, LOC_Os04g36830, LOC_Os06g08420, LOC_Os07g37300, LOC_Os11g04020, LOC_Os04g38810, LOC_Os02g06580, LOC_Os10g40270, LOC_Os10g18670, LOC_Os05g36900, LOC_Os05g01250, LOC_Os09g22000, LOC_Os09g11510, LOC_Os08g06090, LOC_Os05g03930, LOC_Os02g17620, LOC_Os11g02490, LOC_Os03g53250, LOC_Os03g13750, LOC_Os03g21220, LOC_Os04g56290, LOC_Os02g09960, LOC_Os05g19910, LOC_Os08g38920,
LOC_Os10g09850, LOC_Os03g55370, LOC_Os08g34249, LOC_Os12g44370, LOC_Os11g47370, LOC_Os07g40520, LOC_Os02g29120, LOC_Os10g08960, LOC_Os02g16270, LOC_Os05g05580, LOC_Os04g55620, LOC_Os02g20860, LOC_Os04g14450, LOC_Os01g60860, LOC_Os04g38680, LOC_Os09g32470, LOC_Os06g28420, LOC_Os08g14980, LOC_Os01g34680, LOC_Os03g25510, LOC_Os01g49180, LOC_Os04g38914, LOC_Os04g19820, LOC_Os03g15340, LOC_Os01g01740,
LOC_Os04g52580, LOC_Os04g27720, LOC_Os03g60870, LOC_Os02g26740, LOC_Os11g38880, LOC_Os06g13950, LOC_Os09g02160, LOC_Os03g53720, LOC_Os05g19780, LOC_Os05g33554, LOC_Os04g24380, LOC_Os01g04870, LOC_Os06g15210, LOC_Os08g11730, LOC_Os10g39620, LOC_Os02g04240, LOC_Os04g57620, LOC_Os02g37050, LOC_Os08g07160, LOC_Os01g08280, LOC_Os06g02860, LOC_Os08g04740, LOC_Os03g24810, LOC_Os01g37510, LOC_Os08g40220,
LOC_Os03g06460, LOC_Os10g38710, LOC_Os07g38230, LOC_Os11g32470, LOC_Os12g35080, LOC_Os01g61450, LOC_Os06g15360, LOC_Os08g06470, LOC_Os01g58990, LOC_Os08g10630, LOC_Os08g29750, LOC_Os02g36170, LOC_Os03g08720, LOC_Os12g41220, LOC_Os06g50630, LOC_Os11g09760, LOC_Os12g41880, LOC_Os02g53720, LOC_Os07g36190, LOC_Os02g44920, LOC_Os03g42900, LOC_Os07g28660, LOC_Os07g30810, LOC_Os01g43120, LOC_Os06g31950,
LOC_Os05g28420, LOC_Os04g35610, LOC_Os05g29860, LOC_Os07g37010, LOC_Os12g03750, LOC_Os09g06130, LOC_Os12g31340, LOC_Os06g51330, LOC_Os04g58730, LOC_Os03g04545, LOC_Os12g43590, LOC_Os08g31980, LOC_Os04g13000, LOC_Os03g20150, LOC_Os06g23190, LOC_Os05g06560, LOC_Os08g06060, LOC_Os03g36490, LOC_Os12g06810, LOC_Os07g47760, LOC_Os06g29020, LOC_Os04g28860, LOC_Os02g04210, LOC_Os12g23590, LOC_Os12g02380,
LOC_Os04g43150, LOC_Os01g06510, LOC_Os08g03450, LOC_Os06g02440, LOC_Os06g50110, LOC_Os08g22590, LOC_Os01g08350, LOC_Os10g41880, LOC_Os03g11040, LOC_Os01g63660, LOC_Os09g38960, LOC_Os02g29980, LOC_Os04g27850, LOC_Os02g11000, LOC_Os03g56040, LOC_Os01g02090, LOC_Os06g48050, LOC_Os12g39070, LOC_Os05g03310, LOC_Os10g41220, LOC_Os12g32390, LOC_Os06g06720, LOC_Os09g21140, LOC_Os01g44340, LOC_Os05g30800,
LOC_Os09g26950, LOC_Os11g32270, LOC_Os05g44570, LOC_Os01g12870, LOC_Os11g03890, LOC_Os01g03020, LOC_Os07g32774, LOC_Os03g37970, LOC_Os05g49980, LOC_Os12g07500, LOC_Os05g10910, LOC_Os05g29020, LOC_Os02g55110, LOC_Os06g23114, LOC_Os01g10090, LOC_Os05g31020, LOC_Os06g40600, LOC_Os08g45120, LOC_Os09g16180, LOC_Os09g28420, LOC_Os10g05790, LOC_Os09g20560, LOC_Os08g33670, LOC_Os08g29590, KIN4A,
LOC_Os02g03450, LOC_Os04g01060, LOC_Os08g03540, LOC_Os11g17014, LOC_Os03g18340, LOC_Os02g04369, LOC_Os02g03550, LOC_Os08g14230, LOC_Os06g41960, LOC_Os03g27570, LOC_Os09g34860, LOC_Os07g23494, LOC_Os07g09840, LOC_Os07g22310, LOC_Os01g73650, LOC_Os01g71770, LOC_Os03g51495, LOC_Os11g33270, LOC_Os01g03770, LOC_Os01g09246, LOC_Os05g11910, LOC_Os11g30210, LOC_Os01g21300, LOC_Os11g11760, LOC_Os07g07170,
LOC_Os11g33380, LOC_Os01g19490, LOC_Os07g20580, LOC_Os07g25270, LOC_Os06g40590, LOC_Os02g10730, LOC_Os04g32930, LOC_Os10g20190, LOC_Os11g40090, LOC_Os07g23930, LOC_Os07g02192, LOC_Os08g41200, LOC_Os08g20486, LOC_Os03g27160, LOC_Os11g07430, LOC_Os04g32480, LOC_Os08g37520, LOC_Os05g06280, LOC_Os01g27090, LOC_Os04g08070, GSK4, LOC_Os04g02880, LOC_Os01g01940, LOC_Os04g35190, LOC_Os07g23290,
LOC_Os03g57340, LOC_Os12g06780, LOC_Os02g53910, LOC_Os11g24060, LOC_Os12g13710, LOC_Os01g67090, LOC_Os03g54200, LOC_Os12g04500, LOC_Os06g19750, LOC_Os03g46390, LOC_Os08g15810, LOC_Os03g62340, LOC_Os05g09520, LOC_Os11g13580, LOC_Os08g25799, LOC_Os05g22690, LOC_Os06g45920, LOC_Os03g58130, LOC_Os06g12530, LOC_Os06g03150, LOC_Os12g38220, LOC_Os02g01860, LOC_Os11g31320, LOC_Os05g25390, LOC_Os04g50740
